Protein translocation > nucleus > nucleocytoplasmic transport > RanGDP-specific nuclear import factor (NTF2)
Gossypium hirsutum, MapMan bin assignment (PLAZA 5.0)

Identifier: 23.5.1.6
Parent bin: Protein translocation > nucleus > nucleocytoplasmic transport

Genes assigned to this bin (12):
- Gohir.D05G171500
- Gohir.D10G014800
- Gohir.D05G345400
- Gohir.D01G146300
- Gohir.D01G110564
- Gohir.A05G168400
- Gohir.D02G147700
- Gohir.A05G310500
- Gohir.D05G311300
- Gohir.A10G014800
- Gohir.A01G154220
- Gohir.A03G124500
